Riboflavin biosynthesis in Dermacoccus nishinomiyaensis

Class: Cofactor biosynthesis. Proteins placed by automatic annotation (unreviewed entries).

Sub-pathway: 2-hydroxy-3-oxobutyl phosphate from D-ribulose 5-phosphate
Step 1 of 1: 3,4-dihydroxy-2-butanone-4-phosphate synthase (EC 4.1.99.12); GTP cyclohydrolase II (EC 3.5.4.25). Genes: ribB (HX89_08260, A0A075JGB5)
  D-ribulose 5-phosphate = (2S)-2-hydroxy-3-oxobutyl phosphate + formate + H(+) [RHEA:18457]
  GTP + 4 H2O = 2,5-diamino-6-hydroxy-4-(5-phosphoribosylamino)-pyrimidine + formate + 2 phosphate + 3 H(+) [RHEA:23704]

Sub-pathway: 5-amino-6-(D-ribitylamino)uracil from GTP
Step 2 of 4: diaminohydroxyphosphoribosylaminopyrimidine deaminase (EC 3.5.4.26); 5-amino-6-(5-phosphoribosylamino)uracil reductase (EC 1.1.1.193). Genes: HX89_08275 (A0A075JI25)
  2,5-diamino-6-hydroxy-4-(5-phosphoribosylamino)-pyrimidine + H2O + H(+) = 5-amino-6-(5-phospho-D-ribosylamino)uracil + NH4(+) [RHEA:21868]
  5-amino-6-(5-phospho-D-ribitylamino)uracil + NADP(+) = 5-amino-6-(5-phospho-D-ribosylamino)uracil + NADPH + H(+) [RHEA:17845]

Sub-pathway: riboflavin from 2-hydroxy-3-oxobutyl phosphate and 5-amino-6-(D-ribitylamino)uracil
Step 1 of 2: 6,7-dimethyl-8-ribityllumazine synthase (EC 2.5.1.78). Genes: ribH (HX89_08255, A0A075JLK1)
  (2S)-2-hydroxy-3-oxobutyl phosphate + 5-amino-6-(D-ribitylamino)uracil = 6,7-dimethyl-8-(1-D-ribityl)lumazine + phosphate + 2 H2O + H(+) [RHEA:26152]
